MapMan bin: Cell cycle organisation > mitosis and meiosis > meiotic recombination > meiotic double strand break processing > regulatory protein for RAD50 nuclear import (PHS1)
Species: Durio zibethinus
Database: MapMan bin assignment (PLAZA 5.0)
Identifier: 13.3.5.3.2
Parent bin: Cell cycle organisation > mitosis and meiosis > meiotic recombination > meiotic double strand break processing

Genes assigned to this bin (1):
- Duzib248G0505
